L-valine biosynthesis in Phytophthora cactorum

Class: Amino-acid biosynthesis. Proteins placed by automatic annotation (unreviewed entries).

Sub-pathway: L-valine from pyruvate
Step 1 of 4: acetolactate synthase (EC 2.2.1.6). Genes: PC110_g770 (A0A329T2F2)
  2 pyruvate + H(+) = (2S)-2-acetolactate + CO2 [RHEA:25249]
Step 2 of 4: ketol-acid reductoisomerase (NADP(+)) (EC 1.1.1.86); ketol-acid reductoisomerase [NAD(P)(+)] (EC 1.1.1.383). Genes: PC110_g11458 (A0A329S930)
  (2R)-2,3-dihydroxy-3-methylbutanoate + NADP(+) = (2S)-2-acetolactate + NADPH + H(+) [RHEA:22068]
  (2R,3R)-2,3-dihydroxy-3-methylpentanoate + NADP(+) = (S)-2-ethyl-2-hydroxy-3-oxobutanoate + NADPH + H(+) [RHEA:13493]
Step 3 of 4: dihydroxy-acid dehydratase (EC 4.2.1.9). Genes: PC110_g15122 (A0A329RYK3)
  (2R)-2,3-dihydroxy-3-methylbutanoate = 3-methyl-2-oxobutanoate + H2O [RHEA:24809]
  (2R,3R)-2,3-dihydroxy-3-methylpentanoate = (S)-3-methyl-2-oxopentanoate + H2O [RHEA:27694]

Not placed at a step:
Other members. Genes: PC110_g11803 (A0A329S540)
